One subsystem of EMBL GEMs Desulfotomaculum intricatum NBRC 109411, a genome-scale metabolic model of Desulfotomaculum intricatum NBRC 109411: 5 reactions and 6 genes.
The model file names no subsystems; reactions are grouped by the subsystem or pathway that their identifiers have in BiGG, VMH, KEGG or MetaCyc, so a group may be only a fragment of its pathway.

1. L-alanine dehydrogenase, EC 1.4.1.1
   L-Alanine + H2O + Nicotinamide adenine dinucleotide -> H+ + Nicotinamide adenine dinucleotide - reduced + Ammonium + Pyruvate  (cytosol)
   Genes: WP_066633582.1

2. Phenylacetate-CoA ligase (hydroxyphenylacetate), EC 6.2.1.-
   ATP + Coenzyme A + 4-Hydroxyphenylacetate -> AMP + Diphosphate + 4 Hydroxyphenylacetyl CoA C29H42N7O18P3S  (cytosol)
   Genes: WP_066633473.1 or WP_066640258.1

3. Phenylacetate-CoA ligase (indoleacetate)
   ATP + Coenzyme A + Indole 3 acetate -> AMP + Diphosphate + S-2-(indol-3-yl)acetyl-CoA  (cytosol)
   Genes: WP_066633473.1 or WP_066640258.1

4. Pyridoxal-5-phosphate synthase
   Glyceraldehyde 3-phosphate + L-Glutamine + Alpha-D-Ribose 5-phosphate -> L-Glutamate + H+ + 3 H2O + Phosphate + Pyridoxal 5'-phosphate  (cytosol)
   Genes: WP_066634189.1 and WP_066634191.1

5. Ornithine transacetylase, EC 2.3.1.35
   N2-Acetyl-L-ornithine + L-Glutamate <-> N-Acetyl-L-glutamate + Ornithine  (cytosol)
   Genes: WP_066638003.1

Genes: WP_066633582.1, WP_066638003.1, WP_066633473.1, WP_066640258.1, WP_066634189.1, WP_066634191.1

Subsystem: Amino Acid Metabolism